Organism: Neotamlana sedimentorum. Proteins placed by automatic annotation (unreviewed entries).

Sub-pathway: chorismate from D-erythrose 4-phosphate and phosphoenolpyruvate
Step 3 of 7: 3-dehydroquinate dehydratase (EC 4.2.1.10). Genes: aroQ (PW52_06650, A0A0D7WAW8)
  3-dehydroquinate = 3-dehydroshikimate + H2O [RHEA:21096]
Step 5 of 7: shikimate kinase (EC 2.7.1.71). Genes: aroK (PW52_16015, A0A0D7VZZ5)
  shikimate + ATP = 3-phosphoshikimate + ADP + H(+) [RHEA:13121]
Step 6 of 7: 3-phosphoshikimate 1-carboxyvinyltransferase (EC 2.5.1.19). Genes: aroA (PW52_09785, A0A0D7W8K3)
  3-phosphoshikimate + phosphoenolpyruvate = 5-O-(1-carboxyvinyl)-3-phosphoshikimate + phosphate [RHEA:21256]
Step 7 of 7: chorismate synthase (EC 4.2.3.5). Genes: aroC (PW52_06365, A0A0D7WC01)
  5-O-(1-carboxyvinyl)-3-phosphoshikimate = chorismate + phosphate [RHEA:21020]

Pathway: chorismate biosynthesis (metabolic intermediate biosynthesis) in Neotamlana sedimentorum.
